CTP biosynthesis via de novo pathway in Lysobacter enzymogenes

Class: Pyrimidine metabolism. Proteins placed by automatic annotation (unreviewed entries).

Sub-pathway: UDP from UMP (UMPK route)
Step 1 of 1: UMP kinase (EC 2.7.4.22). Genes: pyrH (GLE_3369, A0A0S2DJ97)
  UMP + ATP = UDP + ADP [RHEA:24400]

Sub-pathway: CTP from UDP
Step 2 of 2: CTP synthase (glutamine hydrolyzing) (EC 6.3.4.2). Genes: pyrG (GLE_1483, A0A0S2DEQ5)
  UTP + L-glutamine + ATP + H2O = CTP + L-glutamate + ADP + phosphate + 2 H(+) [RHEA:26426]
  L-glutamine + H2O = L-glutamate + NH4(+) [RHEA:15889]
  UTP + NH4(+) + ATP = CTP + ADP + phosphate + 2 H(+) [RHEA:16597]
